EMBL GEMs Nioella nitratireducens SSW136: Membrane Lipid Metabolism
Organism: Nioella nitratireducens SSW136
55 reactions and 42 genes.
The model file names no subsystems; reactions are grouped by the subsystem or pathway that their identifiers have in BiGG, VMH, KEGG or MetaCyc, so a group may be only a fragment of its pathway.

- 3-Oxooctadecanoyl-CoA + CoA <-> Acetyl-CoA + Palmitoyl-CoA (n-C16:0CoA) in the cytosol. Acetyl-CoA acyltransferase (hexadecanoyl-CoA), (r), encoded by WP_071674065.1.
- 2 Acetyl-CoA <-> Acetoacetyl-CoA + CoA in the cytosol. Acetyl-CoA C-acetyltransferase (EC 2.3.1.9), encoded by WP_071672990.1 or WP_071674065.1 or WP_071674129.1 or WP_071675514.1.
- Acetoacetyl-CoA + H+ + NADH <-> (S)-3-Hydroxybutanoyl-CoA + NAD+ in the cytosol. 3-hydroxyacyl-CoA dehydrogenase (acetoacetyl-CoA) (EC 1.1.1.35), encoded by WP_071673576.1 or WP_071674586.1.
- (S)-3-Hydroxybutanoyl-CoA <-> Crotonoyl-CoA + H2O in the cytosol. 3-hydroxyacyl-CoA dehydratase (3-hydroxybutanoyl-CoA) (EC 4.2.1.55), encoded by WP_071673276.1 or WP_071674187.1 or WP_071674470.1 or WP_071675285.1 or WP_071675297.1 or WP_071675721.1 or WP_071675899.1 or WP_071675907.1.
- Butanoyl-CoA + FAD <-> Crotonoyl-CoA + FADH2 in the cytosol. Acyl-CoA dehydrogenase (butanoyl-CoA) (EC 1.3.99.3), encoded by WP_071673511.1 or WP_071674062.1 or WP_071674886.1 or WP_071675269.1 or WP_071675305.1 or WP_071675312.1 or WP_071675313.1 or WP_071675325.1.
- (S)-3-Hydroxybutanoyl-CoA + NAD+ -> Acetoacetyl-CoA + H+ + NADH in the cytosol. 3-hydroxyacyl-CoA dehydrogenase (acetoacetyl-CoA) (EC 1.1.1.35), encoded by WP_071674187.1 or WP_071674677.1.
- Acetoacetyl-CoA + CoA -> 2 Acetyl-CoA in the cytosol. 3-ketoacyl-CoA thiolase (EC 2.3.1.9), encoded by WP_071674451.1.
- Acetyl-CoA + Butanoyl-CoA <-> 3-Oxohexanoyl-CoA + CoA in the cytosol. Acetyl-CoA C-acyltransferase (butanoyl-CoA) (r) (EC 2.3.1.9), encoded by WP_071674065.1.
- 3-Oxohexanoyl-CoA + H+ + NADH <-> (S)-3-Hydroxyhexanoyl-CoA + NAD+ in the cytosol. 3-hydroxyacyl-CoA dehydrogenase (3-oxohexanoyl-CoA) (EC 1.1.1.35), encoded by WP_071673576.1 or WP_071674586.1.
- (S)-3-Hydroxyhexanoyl-CoA <-> H2O + Trans-Hex-2-enoyl-CoA in the cytosol. 3-hydroxyacyl-CoA dehydratase (3-hydroxyhexanoyl-CoA) (EC 4.2.1.74), encoded by WP_071673276.1 or WP_071674470.1 or WP_071674676.1 or WP_071675285.1 or WP_071675297.1 or WP_071675721.1 or WP_071675899.1 or WP_071675907.1.
- FAD + Hexanoyl-CoA (n-C6:0CoA) <-> FADH2 + Trans-Hex-2-enoyl-CoA in the cytosol. Acyl-CoA dehydrogenase (hexanoyl-CoA) (EC 1.3.99.3), encoded by WP_071673511.1 or WP_071674062.1 or WP_071674886.1 or WP_071675269.1 or WP_071675305.1 or WP_071675312.1 or WP_071675313.1 or WP_071675325.1.
- (S)-3-Hydroxyhexanoyl-CoA + NAD+ -> 3-Oxohexanoyl-CoA + H+ + NADH in the cytosol. 3-hydroxyacyl-CoA dehydrogenase (3-oxohexanoyl-CoA) (EC 1.1.1.35), encoded by WP_071674677.1.
- Acetyl-CoA + Hexanoyl-CoA (n-C6:0CoA) <-> 3-Oxooctanoyl-CoA + CoA in the cytosol. Acetyl-CoA C-acyltransferase (hexanoyl-CoA) (r) (EC 2.3.1.9), encoded by WP_071674065.1.
- 3-Oxooctanoyl-CoA + H+ + NADH <-> (S)-3-Hydroxyoctanoyl-CoA + NAD+ in the cytosol. 3-hydroxyacyl-CoA dehydrogenase (3-oxooctanoyl-CoA) (EC 1.1.1.35), encoded by WP_071673576.1 or WP_071674586.1.
- (S)-3-Hydroxyoctanoyl-CoA <-> H2O + Trans-Oct-2-enoyl-CoA in the cytosol. 3-hydroxyacyl-CoA dehydratase (3-hydroxyoctanoyl-CoA) (EC 4.2.1.74), encoded by WP_071673276.1 or WP_071674470.1 or WP_071674676.1 or WP_071675285.1 or WP_071675297.1 or WP_071675721.1 or WP_071675899.1 or WP_071675907.1.
- FAD + Octanoyl-CoA (n-C8:0CoA) <-> FADH2 + Trans-Oct-2-enoyl-CoA in the cytosol. Acyl-CoA dehydrogenase (octanoyl-CoA) (EC 1.3.99.3), encoded by WP_071673511.1 or WP_071674062.1 or WP_071674886.1 or WP_071675305.1 or WP_071675312.1 or WP_071675313.1 or WP_071675325.1.
- (S)-3-Hydroxyoctanoyl-CoA + NAD+ -> 3-Oxooctanoyl-CoA + H+ + NADH in the cytosol. 3-hydroxyacyl-CoA dehydrogenase (3-oxooctanoyl-CoA) (EC 1.1.1.35), encoded by WP_071674677.1.
- Acetyl-CoA + Octanoyl-CoA (n-C8:0CoA) <-> 3-Oxodecanoyl-CoA + CoA in the cytosol. Acetyl-CoA C-acyltransferase (octanoyl-CoA) (r) (EC 2.3.1.9), encoded by WP_071674065.1.
- 3-Oxodecanoyl-CoA + H+ + NADH <-> (S)-3-Hydroxydecanoyl-CoA + NAD+ in the cytosol. 3-hydroxyacyl-CoA dehydrogenase (3-oxodecanoyl-CoA) (EC 1.1.1.35), encoded by WP_071673576.1 or WP_071674586.1.
- (S)-3-Hydroxydecanoyl-CoA <-> Trans-Dec-2-enoyl-CoA + H2O in the cytosol. 3-hydroxyacyl-CoA dehydratase (3-hydroxydecanoyl-CoA) (EC 4.2.1.74), encoded by WP_071673276.1 or WP_071674470.1 or WP_071674676.1 or WP_071675285.1 or WP_071675297.1 or WP_071675721.1 or WP_071675899.1 or WP_071675907.1.
- Decanoyl-CoA (n-C10:0CoA) + FAD <-> Trans-Dec-2-enoyl-CoA + FADH2 in the cytosol. Acyl-CoA dehydrogenase (decanoyl-CoA) (EC 1.3.99.3), encoded by WP_071673511.1 or WP_071674062.1 or WP_071674886.1 or WP_071675305.1 or WP_071675312.1 or WP_071675313.1 or WP_071675325.1.
- (S)-3-Hydroxydecanoyl-CoA + NAD+ -> 3-Oxodecanoyl-CoA + H+ + NADH in the cytosol. 3-hydroxyacyl-CoA dehydrogenase (3-oxodecanoyl-CoA) (EC 1.1.1.35), encoded by WP_071674677.1.
- Acetyl-CoA + Dodecanoyl-CoA (n-C12:0CoA) <-> 3-Oxotetradecanoyl-CoA + CoA in the cytosol. Acetyl-CoA C-acyltransferase (dodecanoyl-CoA) (r) (EC 2.3.1.9), encoded by WP_071674065.1.
- 3-Oxotetradecanoyl-CoA + H+ + NADH <-> (S)-3-Hydroxytetradecanoyl-CoA + NAD+ in the cytosol. 3-hydroxyacyl-CoA dehydrogenase (3-oxotetradecanoyl-CoA) (EC 1.1.1.35), encoded by WP_071673576.1 or WP_071674586.1.
- (S)-3-Hydroxytetradecanoyl-CoA <-> H2O + Trans-Tetradec-2-enoyl-CoA in the cytosol. 3-hydroxyacyl-CoA dehydratase (3-hydroxytetradecanoyl-CoA) (EC 4.2.1.74), encoded by WP_071673276.1 or WP_071674470.1 or WP_071674676.1 or WP_071675285.1 or WP_071675297.1 or WP_071675721.1 or WP_071675899.1 or WP_071675907.1.
- FAD + Tetradecanoyl-CoA (n-C14:0CoA) <-> FADH2 + Trans-Tetradec-2-enoyl-CoA in the cytosol. Acyl-CoA dehydrogenase (tetradecanoyl-CoA) (EC 1.3.99.3), encoded by WP_071673511.1 or WP_071674062.1 or WP_071674886.1 or WP_071675305.1 or WP_071675312.1 or WP_071675313.1 or WP_071675325.1.
- Tetradecenoyl-CoA (n-C14:1CoA) <-> Trans-Tetradec-2-enoyl-CoA in the cytosol. 3-cis-2-trans-enoyl-CoA isomerase (EC 5.3.3.8), encoded by WP_071673276.1 or WP_071675285.1 or WP_071675297.1 or WP_071675721.1 or WP_071675899.1 or WP_071675907.1.
- (S)-3-Hydroxytetradecanoyl-CoA + NAD+ -> 3-Oxotetradecanoyl-CoA + H+ + NADH in the cytosol. 3-hydroxyacyl-CoA dehydrogenase (3-oxotetradecanoyl-CoA) (EC 1.1.1.35), encoded by WP_071674677.1.
- Acetyl-CoA + Tetradecanoyl-CoA (n-C14:0CoA) <-> 3-Oxohexadecanoyl-CoA + CoA in the cytosol. Acetyl-CoA C-acyltransferase (tetradecanoyl-CoA) (r) (EC 2.3.1.9), encoded by WP_071674065.1.
- 3-Oxohexadecanoyl-CoA + H+ + NADH <-> (S)-3-Hydroxyhexadecanoyl-CoA + NAD+ in the cytosol. 3-hydroxyacyl-CoA dehydrogenase (3-oxohexadecanoyl-CoA) (EC 1.1.1.35), encoded by WP_071673576.1 or WP_071674586.1.
- (S)-3-Hydroxyhexadecanoyl-CoA <-> H2O + Trans-Hexadec-2-enoyl-CoA in the cytosol. 3-hydroxyacyl-CoA dehydratase (3-hydroxyhexadecanoyl-CoA) (EC 4.2.1.74), encoded by WP_071673276.1 or WP_071674470.1 or WP_071674676.1 or WP_071675285.1 or WP_071675297.1 or WP_071675721.1 or WP_071675899.1 or WP_071675907.1.
- FAD + Palmitoyl-CoA (n-C16:0CoA) <-> FADH2 + Trans-Hexadec-2-enoyl-CoA in the cytosol. Acyl-CoA dehydrogenase (hexadecanoyl-CoA) (EC 1.3.99.3), encoded by WP_071673511.1 or WP_071674062.1 or WP_071674886.1 or WP_071675305.1 or WP_071675312.1 or WP_071675313.1 or WP_071675325.1.
- Hexadecenoyl-CoA (n-C16:1CoA) <-> Trans-Hexadec-2-enoyl-CoA in the cytosol. 3-cis-2-trans-enoyl-CoA isomerase (EC 5.3.3.8), encoded by WP_071673276.1 or WP_071675285.1 or WP_071675297.1 or WP_071675721.1 or WP_071675899.1 or WP_071675907.1.
- (S)-3-Hydroxyhexadecanoyl-CoA + NAD+ -> 3-Oxohexadecanoyl-CoA + H+ + NADH in the cytosol. 3-hydroxyacyl-CoA dehydrogenase (3-oxohexadecanoyl-CoA) (EC 1.1.1.35), encoded by WP_071674677.1.
- Acetyl-CoA + ATP + Bicarbonate -> ADP + H+ + Malonyl-CoA + Phosphate in the cytosol. Acetyl-CoA carboxylase (EC 6.4.1.2), encoded by WP_071674220.1 and WP_071674545.1 and WP_071674616.1 and WP_071674617.1.
- Acyl carrier protein + Malonyl-CoA <-> CoA + Malonyl-[acyl-carrier protein] in the cytosol. Malonyl-CoA-ACP transacylase (EC 2.3.1.86), encoded by WP_071674854.1 or (WP_071674854.1 and WP_071674857.1).
- Acetoacetyl-ACP + 14 H+ + 4 Malonyl-[acyl-carrier protein] + 10 NADPH -> 4 Acyl carrier protein + 4 CO2 + Dodecanoyl-ACP (n-C12:0ACP) + 5 H2O + 10 NADP+ in the cytosol. Fatty acid biosynthesis (n-C12:0), encoded by (WP_071672526.1 and WP_071672528.1 and WP_071674855.1 and WP_071675440.1) or (WP_071672528.1 and WP_071674855.1 and WP_071674858.1 and WP_071675440.1).
- Acyl carrier protein + Acetyl-CoA <-> Acetyl-ACP + CoA in the cytosol. Acetyl-CoA ACP transacylase (EC 2.3.1.86), encoded by WP_071672526.1 or WP_071674828.1 or WP_071674858.1 or (WP_071674828.1 and WP_071674857.1).
- Acetyl-ACP + H+ + Malonyl-[acyl-carrier protein] -> Acyl carrier protein + Acetoacetyl-ACP + CO2 in the cytosol. Beta-ketoacyl-ACP synthase (EC 2.3.1.86), encoded by WP_071672526.1 or WP_071673268.1 or WP_071674828.1 or WP_071674858.1 or (WP_071673268.1 and WP_071674828.1).
- Acetoacetyl-ACP + 17 H+ + 5 Malonyl-[acyl-carrier protein] + 12 NADPH -> 5 Acyl carrier protein + 5 CO2 + 6 H2O + Myristoyl-ACP (n-C14:0ACP) + 12 NADP+ in the cytosol. Fatty acid biosynthesis (n-C14:0), encoded by (WP_071672526.1 and WP_071672528.1 and WP_071674855.1 and WP_071675440.1) or (WP_071672528.1 and WP_071674855.1 and WP_071674858.1 and WP_071675440.1).
- Acetoacetyl-ACP + 20 H+ + 6 Malonyl-[acyl-carrier protein] + 14 NADPH -> 6 Acyl carrier protein + 6 CO2 + 7 H2O + 14 NADP+ + Palmitoyl-ACP (n-C16:0ACP) in the cytosol. Fatty acid biosynthesis (n-C16:0), encoded by (WP_071672526.1 and WP_071672528.1 and WP_071674855.1 and WP_071675440.1) or (WP_071672528.1 and WP_071674855.1 and WP_071674858.1 and WP_071675440.1).
- Dodecanoyl-ACP (n-C12:0ACP) + 2 H+ + Malonyl-[acyl-carrier protein] + NADPH -> (R)-3-Hydroxytetradecanoyl-[acyl-carrier protein] + Acyl carrier protein + CO2 + NADP+ in the cytosol. 3-hydroxy-myristoyl-ACP synthesis, encoded by (WP_071672526.1 and WP_071674855.1) or (WP_071674855.1 and WP_071674858.1) or (WP_071672991.1 and WP_071673268.1 and WP_071674828.1) or (WP_071673268.1 and WP_071673563.1 and WP_071674828.1) or (WP_071673268.1 and WP_071674828.1 and WP_071675289.1).
- Acetyl-CoA + H+ + Malonyl-[acyl-carrier protein] -> Acetoacetyl-ACP + CO2 + CoA in the cytosol. Beta-ketoacyl-ACP synthase (2) (EC 2.3.1.180), encoded by WP_071674828.1 or WP_071674858.1 or (WP_071673268.1 and WP_071674828.1).
- H+ + Malonyl-[acyl-carrier protein] -> Acetyl-ACP + CO2 in the cytosol. Malonyl-ACP decarboxylase (EC 4.1.1.87), encoded by WP_071672526.1 or WP_071673268.1 or WP_071674828.1 or WP_071674858.1.
- Dodecanoyl-CoA (n-C12:0CoA) + FAD -> Trans-Dodec-2-enoyl-CoA + FADH2 in the cytosol. Acyl-CoA dehydrogenase (dodecanoyl-CoA) (EC 1.3.99.3), encoded by WP_071673511.1 or WP_071674062.1 or WP_071674886.1 or WP_071675305.1 or WP_071675312.1 or WP_071675313.1 or WP_071675325.1.
- (S)-3-Hydroxydodecanoyl-CoA <-> Trans-Dodec-2-enoyl-CoA + H2O in the cytosol. 3-hydroxyacyl-CoA dehydratase (3-hydroxydodecanoyl-CoA) (EC 4.2.1.74), encoded by WP_071673276.1 or WP_071674470.1 or WP_071675285.1 or WP_071675297.1 or WP_071675721.1 or WP_071675899.1 or WP_071675907.1.
- FAD + Stearoyl-CoA (n-C18:0CoA) <-> FADH2 + Trans-Octadec-2-enoyl-CoA in the cytosol. Acyl-CoA dehydrogenase (octadecanoyl-CoA), encoded by WP_071673511.1 or WP_071674062.1 or WP_071674886.1 or WP_071675305.1 or WP_071675312.1 or WP_071675313.1 or WP_071675325.1.
- Octadecenoyl-CoA (n-C18:1CoA) <-> Trans-Octadec-2-enoyl-CoA in the cytosol. 3-cis-2-trans-enoyl-CoA isomerase (EC 5.3.3.8), encoded by WP_071673276.1 or WP_071675285.1 or WP_071675297.1 or WP_071675721.1 or WP_071675899.1 or WP_071675907.1.
- (S)-3-Hydroxyoctadecanoyl-CoA <-> H2O + Trans-Octadec-2-enoyl-CoA in the cytosol. 3-hydroxyacyl-CoA dehydratase (3-hydroxyoctadecanoyl-CoA) (EC 4.2.1.134), encoded by WP_071673276.1 or WP_071675285.1 or WP_071675297.1 or WP_071675721.1 or WP_071675899.1 or WP_071675907.1.
- 3-Oxooctadecanoyl-CoA + H+ + NADH <-> (S)-3-Hydroxyoctadecanoyl-CoA + NAD+ in the cytosol. 3-hydroxyacyl-CoA dehydrogenase (3-oxooctadecanoyl-CoA), peroxisomal (EC 1.1.1.35), encoded by WP_071673576.1 or WP_071674586.1.
- 3-Oxododecanoyl-CoA + CoA -> Acetyl-CoA + Decanoyl-CoA (n-C10:0CoA) in the cytosol. Acetyl-CoA C-acyltransferase (decanoyl-CoA) (r) (EC 2.3.1.9), encoded by WP_071674065.1.
- H2O + 0.02 CDPdiacylglycerol (E coli) -> CMP + 2 H+ + 0.02 Phosphatidate (E.coli) in the cytosol. CDP-Diacylglycerol pyrophostatase (Ecoli), no gene assigned.
- CTP + H+ + 0.02 Phosphatidate (E.coli) <-> Diphosphate + 0.02 CDPdiacylglycerol (E coli) in the cytosol. CDP-Diacylglycerol synthetase (Ecoli), encoded by WP_071675424.1.
- 3-Oxododecanoyl-CoA + H+ + NADH <-> (S)-3-Hydroxydodecanoyl-CoA + NAD+ in the cytosol. 3-hydroxyacyl-CoA dehydrogenase (3-oxododecanoyl-CoA) (EC 1.1.1.35), encoded by WP_071673576.1 or WP_071674586.1.
- (S)-3-Hydroxydodecanoyl-CoA + NAD+ -> 3-Oxododecanoyl-CoA + H+ + NADH in the cytosol. 3-hydroxyacyl-CoA dehydrogenase (3-oxododecanoyl-CoA) (EC 1.1.1.35), encoded by WP_071674677.1.